Methionine Metabolism in Draconibacterium orientale FH5
Subsystem of EMBL GEMs Draconibacterium orientale FH5, a genome-scale metabolic model of Draconibacterium orientale FH5. It holds 16 reactions and 13 genes.
The model file names no subsystems; reactions are grouped by the subsystem or pathway that their identifiers have in BiGG, VMH, KEGG or MetaCyc, so a group may be only a fragment of its pathway.

1. Homoserine O trans acetylase (HSERTA), EC 2.3.1.31
   Acetyl-CoA + L-Homoserine ⇌ CoA + O Acetyl L homoserine  (cytosol)
   Genes: metA or BMW53_RS11740

2. O acetylhomoserine  thiol  lyase (AHSERL2), EC 2.5.1.49
   Hydrogen sulfide + O Acetyl L homoserine → Acetate + H+ + L-Homocysteine  (cytosol)
   Genes: BMW53_RS06825 or BMW53_RS11740

3. Adenosylhomocysteinase (AHCi), EC 3.3.1.1
   S-Adenosyl-L-homocysteine + H2O ⇌ Adenosine + L-Homocysteine  (cytosol)
   Genes: ahcY

4. Homocysteine S-methyltransferase (HCYSMT), EC 2.1.1.10
   S-Adenosyl-L-methionine + L-Homocysteine → S-Adenosyl-L-homocysteine + H+ + L-Methionine  (cytosol)
   Genes: BMW53_RS18320

5. Methionine adenosyltransferase (METAT), EC 2.5.1.6
   ATP + H2O + L-Methionine → S-Adenosyl-L-methionine + Phosphate + Diphosphate  (cytosol)
   Genes: metK

6. Methionine g lyase (METGL), EC 4.4.1.11
   H2O + L-Methionine → 2-Oxobutanoate + Ammonium + Methanethiol  (cytosol)
   Genes: BMW53_RS07955

7. Methionine oxidation (spontaneous) (METOX1s)
   Hydrogen peroxide + L-Methionine → H2O + L-Methionine Sulfoxide  (cytosol)
   Genes: none (spontaneous)

8. L-methionine-S-oxide reductase (METSOXR1), EC 1.8.4.14
   L-Methionine Sulfoxide + Reduced thioredoxin → H2O + L-Methionine + Oxidized thioredoxin  (cytosol)
   Genes: msrA or (trxA and msrA) or (BMW53_RS01475 and msrA)

9. Methionine oxidation 2 (spontaneous) (METOX2s)
   Hydrogen peroxide + L-Methionine → H2O + L-methionine-R-sulfoxide  (cytosol)
   Genes: none (spontaneous)

10. L-methionine-R-sulfoxide reductase (METSOXR2), EC 1.8.4.14
   L-methionine-R-sulfoxide + Reduced thioredoxin → H2O + L-Methionine + Oxidized thioredoxin  (cytosol)
   Genes: BMW53_RS14445 or msrA

11. Methionine synthase (METS), EC 2.1.1.13
   5-Methyltetrahydrofolate + L-Homocysteine → H+ + L-Methionine + 5,6,7,8-Tetrahydrofolate  (cytosol)
   Genes: metH

12. METS (METS_1), EC 2.1.1.13
   5-Methyltetrahydrofolate + L-Homocysteine → L-Methionine + 5,6,7,8-Tetrahydrofolate  (cytosol)
   Genes: metH

13. Homoserine O-succinyltransferase (HSST), EC 2.3.1.46
   L-Homoserine + Succinyl-CoA → CoA + O-Succinyl-L-homoserine  (cytosol)
   Genes: metA

14. O-succinylhomoserine lyase (L-cysteine) (SHSL1), EC 2.5.1.48
   L-Cysteine + O-Succinyl-L-homoserine → L-Cystathionine + H+ + Succinate  (cytosol)
   Genes: BMW53_RS11740

15. Cystathionine b-lyase (CYSTL), EC 4.4.1.8
   L-Cystathionine + H2O → L-Homocysteine + Ammonium + Pyruvate  (cytosol)
   Genes: BMW53_RS12785

16. O-succinylhomoserine lyase (H2S) (SHSL2r), EC 2.5.1.48
   Hydrogen sulfide + O-Succinyl-L-homoserine → H+ + L-Homocysteine + Succinate  (cytosol)
   Genes: BMW53_RS11740